Organism: Populus trichocarpa
Source: PlantRegMap
Method: promoter scan with the factor's binding motif, no further support

Genes with the motif in their promoter (859):
Potri.001G004100, Potri.001G006700, Potri.001G006800, Potri.001G006900, Potri.001G010400, Potri.001G019700, Potri.001G019900, Potri.001G020000, Potri.001G020100, Potri.001G022300, Potri.001G039700, Potri.001G041600, Potri.001G042900, Potri.001G051500, Potri.001G059700, Potri.001G060700, Potri.001G066300, Potri.001G085300, Potri.001G088500, Potri.001G095900, Potri.001G097500, Potri.001G097900, Potri.001G100100, Potri.001G105900, Potri.001G106800,
Potri.001G121900, Potri.001G125100, Potri.001G139400, Potri.001G140700, Potri.001G141800, Potri.001G150500, Potri.001G155500, Potri.001G159500, Potri.001G165200, Potri.001G171100, Potri.001G173500, Potri.001G174900, Potri.001G175000, Potri.001G181600, Potri.001G181900, Potri.001G183200, Potri.001G185600, Potri.001G186700, Potri.001G188600, Potri.001G189000, Potri.001G189500, Potri.001G190900, Potri.001G191300, Potri.001G199000, Potri.001G208800,
Potri.001G214500, Potri.001G216200, Potri.001G231000, Potri.001G231400, Potri.001G233800, Potri.001G235700, Potri.001G237000, Potri.001G241000, Potri.001G246900, Potri.001G250700, Potri.001G253000, Potri.001G256300, Potri.001G258400, Potri.001G264700, Potri.001G266400, Potri.001G276300, Potri.001G278200, Potri.001G289700, Potri.001G295500, Potri.001G298200, Potri.001G300900, Potri.001G302500, Potri.001G303900, Potri.001G304500, Potri.001G309100,
Potri.001G310500, Potri.001G312900, Potri.001G314100, Potri.001G326300, Potri.001G329700, Potri.001G331000, Potri.001G347200, Potri.001G349300, Potri.001G352900, Potri.001G360400, Potri.001G367000, Potri.001G375500, Potri.001G376500, Potri.001G381900, Potri.001G382200, Potri.001G385600, Potri.001G387400, Potri.001G395300, Potri.001G395600, Potri.001G396500, Potri.001G397400, Potri.001G397700, Potri.001G398000, Potri.001G407800, Potri.001G413800,
Potri.001G418000, Potri.001G422500, Potri.001G438300, Potri.001G447400, Potri.001G447500, Potri.001G453700, Potri.001G454700, Potri.001G456400, Potri.001G467600, Potri.001G467700, Potri.002G005900, Potri.002G017400, Potri.002G021500, Potri.002G021600, Potri.002G022400, Potri.002G050500, Potri.002G057700, Potri.002G071400, Potri.002G071500, Potri.002G079100, Potri.002G082300, Potri.002G083100, Potri.002G093300, Potri.002G101200, Potri.002G103600,
Potri.002G112400, Potri.002G114200, Potri.002G117800, Potri.002G118900, Potri.002G120100, Potri.002G123300, Potri.002G131000, Potri.002G131100, Potri.002G134000, Potri.002G139400, Potri.002G141400, Potri.002G142200, Potri.002G151000, Potri.002G155300, Potri.002G168100, Potri.002G178600, Potri.002G180300, Potri.002G181200, Potri.002G187500, Potri.002G204000, Potri.002G206800, Potri.002G206900, Potri.002G207800, Potri.002G208800, Potri.002G210100,
Potri.002G216600, Potri.002G220900, Potri.002G226400, Potri.002G229900, Potri.002G239500, Potri.002G242500, Potri.002G244600, Potri.002G256600, Potri.002G259200, Potri.003G000100, Potri.003G020200, Potri.003G024500, Potri.003G024700, Potri.003G025800, Potri.003G030600, Potri.003G034000, Potri.003G034200, Potri.003G037000, Potri.003G038700, Potri.003G046400, Potri.003G059000, Potri.003G059200, Potri.003G062400, Potri.003G062500, Potri.003G064600,
Potri.003G070700, Potri.003G086000, Potri.003G091500, Potri.003G094100, Potri.003G096700, Potri.003G097900, Potri.003G106600, Potri.003G110400, Potri.003G124400, Potri.003G124600, Potri.003G130900, Potri.003G133200, Potri.003G135600, Potri.003G138100, Potri.003G140100, Potri.003G142100, Potri.003G144900, Potri.003G147000, Potri.003G148900, Potri.003G151700, Potri.003G159600, Potri.003G160100, Potri.003G168100, Potri.003G168300, Potri.003G169100,
Potri.003G172600, Potri.003G181400, Potri.003G184900, Potri.003G190800, Potri.003G195000, Potri.003G197400, Potri.003G202200, Potri.003G210800, Potri.003G212500, Potri.003G213600, Potri.003G214200, Potri.003G215000, Potri.003G216400, Potri.003G218900, Potri.003G220000, Potri.003G222600, Potri.004G004100, Potri.004G005200, Potri.004G006000, Potri.004G007000, Potri.004G013800, Potri.004G015000, Potri.004G017600, Potri.004G028100, Potri.004G033000,
Potri.004G034300, Potri.004G047200, Potri.004G049100, Potri.004G051600, Potri.004G053200, Potri.004G054300, Potri.004G055100, Potri.004G058200, Potri.004G066200, Potri.004G074400, Potri.004G076500, Potri.004G083700, Potri.004G092900, Potri.004G096800, Potri.004G116600, Potri.004G118300, Potri.004G128500, Potri.004G133600, Potri.004G142000, Potri.004G143200, Potri.004G147200, Potri.004G152200, Potri.004G162900, Potri.004G165900, Potri.004G167700,
Potri.004G175400, Potri.004G177500, Potri.004G179600, Potri.004G181100, Potri.004G184400, Potri.004G184700, Potri.004G190200, Potri.004G202800, Potri.004G210600, Potri.004G230100, Potri.005G005600, Potri.005G013900, Potri.005G016900, Potri.005G022600, Potri.005G026800, Potri.005G033500, Potri.005G036900, Potri.005G041400, Potri.005G043400, Potri.005G045500, Potri.005G047200, Potri.005G050700, Potri.005G060400, Potri.005G061400, Potri.005G063200,
Potri.005G066400, Potri.005G077100, Potri.005G078000, Potri.005G082800, Potri.005G096900, Potri.005G108100, Potri.005G110900, Potri.005G111200, Potri.005G111700, Potri.005G112600, Potri.005G114000, Potri.005G119200, Potri.005G122100, Potri.005G129800, Potri.005G142000, Potri.005G146900, Potri.005G153200, Potri.005G160400, Potri.005G160700, Potri.005G162800, Potri.005G177400, Potri.005G177600, Potri.005G185600, Potri.005G188900, Potri.005G200300,
Potri.005G205100, Potri.005G205300, Potri.005G218400, Potri.005G234200, Potri.005G242200, Potri.005G250800, Potri.006G001700, Potri.006G002800, Potri.006G003000, Potri.006G014100, Potri.006G026900, Potri.006G035900, Potri.006G039300, Potri.006G057600, Potri.006G067500, Potri.006G071300, Potri.006G074400, Potri.006G077400, Potri.006G082900, Potri.006G085500, Potri.006G087400, Potri.006G102800, Potri.006G104600, Potri.006G106900, Potri.006G122900,
Potri.006G123200, Potri.006G127900, Potri.006G129300, Potri.006G137900, Potri.006G138200, Potri.006G140000, Potri.006G142500, Potri.006G145800, Potri.006G153500, Potri.006G155500, Potri.006G156500, Potri.006G158700, Potri.006G164600, Potri.006G169300, Potri.006G169600, Potri.006G169700, Potri.006G169900, Potri.006G170000, Potri.006G170100, Potri.006G170500, Potri.006G174700, Potri.006G178300, Potri.006G193200, Potri.006G194700, Potri.006G198100,
Potri.006G210000, Potri.006G211000, Potri.006G221900, Potri.006G222000, Potri.006G223300, Potri.006G224000, Potri.006G231200, Potri.006G236500, Potri.006G243600, Potri.006G243700, Potri.006G258000, Potri.006G259500, Potri.006G259600, Potri.006G266300, Potri.006G273000, Potri.006G274300, Potri.007G007000, Potri.007G011900, Potri.007G021300, Potri.007G022300, Potri.007G025200, Potri.007G031900, Potri.007G032500, Potri.007G042200, Potri.007G053900,
Potri.007G071500, Potri.007G074900, Potri.007G076700, Potri.007G077100, Potri.007G088400, Potri.007G109800, Potri.007G111900, Potri.007G115900, Potri.007G129300, Potri.007G131100, Potri.007G132600, Potri.007G132700, Potri.007G142900, Potri.007G145900, Potri.007G146000, Potri.007G146800, Potri.008G008300, Potri.008G012700, Potri.008G020100, Potri.008G020200, Potri.008G036600, Potri.008G038100, Potri.008G045300, Potri.008G047900, Potri.008G053500,
Potri.008G056100, Potri.008G060500, Potri.008G062100, Potri.008G069500, Potri.008G072200, Potri.008G097900, Potri.008G102000, Potri.008G107800, Potri.008G119800, Potri.008G120100, Potri.008G120600, Potri.008G122000, Potri.008G136300, Potri.008G137000, Potri.008G143600, Potri.008G146500, Potri.008G149800, Potri.008G150100, Potri.008G150200, Potri.008G151300, Potri.008G163200, Potri.008G168100, Potri.008G172300, Potri.008G177200, Potri.008G187100,
Potri.008G196400, Potri.008G214700, Potri.008G222600, Potri.008G224700, Potri.008G225600, Potri.009G001000, Potri.009G002300, Potri.009G003800, Potri.009G009300, Potri.009G015400, Potri.009G022400, Potri.009G040600, Potri.009G044700, Potri.009G046400, Potri.009G051800, Potri.009G051900, Potri.009G058900, Potri.009G063000, Potri.009G063200, Potri.009G070300, Potri.009G072700, Potri.009G083600, Potri.009G084600, Potri.009G086100, Potri.009G086800,
Potri.009G092600, Potri.009G095800, Potri.009G107600, Potri.009G117000, Potri.009G121600, Potri.009G121900, Potri.009G122500, Potri.009G124500, Potri.009G126800, Potri.009G131000, Potri.009G131200, Potri.009G132600, Potri.009G133500, Potri.009G136400, Potri.009G138700, Potri.009G138900, Potri.009G142300, Potri.009G145800, Potri.009G148800, Potri.009G155800, Potri.009G161900, Potri.010G000100, Potri.010G003100, Potri.010G004200, Potri.010G004400,
Potri.010G007100, Potri.010G010800, Potri.010G010900, Potri.010G020600, Potri.010G026700, Potri.010G035900, Potri.010G038400, Potri.010G039600, Potri.010G042000, Potri.010G045000, Potri.010G045600, Potri.010G052400, Potri.010G055100, Potri.010G093300, Potri.010G094800, Potri.010G098500, Potri.010G104700, Potri.010G116100, Potri.010G125300, Potri.010G125700, Potri.010G130300, Potri.010G133900, Potri.010G136700, Potri.010G137400, Potri.010G149400,
Potri.010G150900, Potri.010G163700, Potri.010G170200, Potri.010G173900, Potri.010G184200, Potri.010G213000, Potri.010G213800, Potri.010G216100, Potri.010G219600, Potri.010G221600, Potri.010G229900, Potri.010G237700, Potri.010G244100, Potri.010G248500, Potri.011G009000, Potri.011G011100, Potri.011G015900, Potri.011G029000, Potri.011G030000, Potri.011G035000, Potri.011G044000, Potri.011G045200, Potri.011G067300, Potri.011G068500, Potri.011G070400,
Potri.011G070500, Potri.011G073100, Potri.011G073600, Potri.011G080600, Potri.011G083600, Potri.011G090300, Potri.011G090500, Potri.011G092800, Potri.011G094900, Potri.011G109400, Potri.011G116600, Potri.011G125000, Potri.011G125200, Potri.011G125400, Potri.011G140200, Potri.011G147900, Potri.011G150000, Potri.011G158000, Potri.011G169200, Potri.012G006200, Potri.012G017100, Potri.012G021700, Potri.012G024400, Potri.012G035000, Potri.012G035100,
Potri.012G038300, Potri.012G042200, Potri.012G046500, Potri.012G047400, Potri.012G048100, Potri.012G055800, Potri.012G059800, Potri.012G082100, Potri.012G084200, Potri.012G086200, Potri.012G092000, Potri.012G093200, Potri.012G093800, Potri.012G094300, Potri.012G106400, Potri.012G113500, Potri.012G118800, Potri.012G126300, Potri.012G131500, Potri.012G132000, Potri.012G138700, Potri.012G141400, Potri.012G144100, Potri.012G144600, Potri.013G001400,
Potri.013G004000, Potri.013G005800, Potri.013G007400, Potri.013G009500, Potri.013G010900, Potri.013G014400, Potri.013G023700, Potri.013G025600, Potri.013G027700, Potri.013G028800, Potri.013G029800, Potri.013G032300, Potri.013G033800, Potri.013G037900, Potri.013G040500, Potri.013G061900, Potri.013G075000, Potri.013G083300, Potri.013G093100, Potri.013G096100, Potri.013G104700, Potri.013G106800, Potri.013G115000, Potri.013G130000, Potri.013G144600,
Potri.013G148000, Potri.013G148100, Potri.013G156800, Potri.014G010400, Potri.014G011200, Potri.014G018100, Potri.014G018400, Potri.014G024400, Potri.014G025500, Potri.014G035500, Potri.014G043400, Potri.014G049800, Potri.014G050300, Potri.014G057200, Potri.014G061000, Potri.014G061700, Potri.014G065000, Potri.014G065700, Potri.014G065800, Potri.014G070100, Potri.014G071200, Potri.014G077000, Potri.014G080200, Potri.014G083000, Potri.014G086900,
Potri.014G091400, Potri.014G101200, Potri.014G103600, Potri.014G106300, Potri.014G106400, Potri.014G108600, Potri.014G115000, Potri.014G116900, Potri.014G117600, Potri.014G119800, Potri.014G122900, Potri.014G126100, Potri.014G127500, Potri.014G130000, Potri.014G136400, Potri.014G154400, Potri.014G154800, Potri.014G158500, Potri.014G166800, Potri.014G183700, Potri.015G002600, Potri.015G006200, Potri.015G007200, Potri.015G017400, Potri.015G019200,
Potri.015G032400, Potri.015G034800, Potri.015G040400, Potri.015G040600, Potri.015G043900, Potri.015G045300, Potri.015G050200, Potri.015G055300, Potri.015G057300, Potri.015G068500, Potri.015G070300, Potri.015G070700, Potri.015G076100, Potri.015G080200, Potri.015G084100, Potri.015G089700, Potri.015G093300, Potri.015G093400, Potri.015G107200, Potri.015G125100, Potri.015G126900, Potri.015G140000, Potri.015G145400, Potri.016G004500, Potri.016G008200,
Potri.016G013000, Potri.016G017900, Potri.016G018700, Potri.016G019700, Potri.016G031100, Potri.016G051400, Potri.016G053400, Potri.016G065700, Potri.016G066400, Potri.016G076000, Potri.016G078000, Potri.016G079600, Potri.016G087100, Potri.016G101000, Potri.016G105800, Potri.016G106600, Potri.016G108600, Potri.016G115300, Potri.016G126800, Potri.016G129400, Potri.016G130000, Potri.016G132200, Potri.016G140300, Potri.016G141100, Potri.017G001800,
Potri.017G013000, Potri.017G031500, Potri.017G038500, Potri.017G038600, Potri.017G042000, Potri.017G042700, Potri.017G045600, Potri.017G046400, Potri.017G046700, Potri.017G047000, Potri.017G058400, Potri.017G062900, Potri.017G064100, Potri.017G064800, Potri.017G068500, Potri.017G069800, Potri.017G070200, Potri.017G070500, Potri.017G074800, Potri.017G081800, Potri.017G085400, Potri.017G088700, Potri.017G091100, Potri.017G100000, Potri.017G114000,
Potri.017G121400, Potri.017G121600, Potri.017G121800, Potri.017G122000, Potri.017G122700, Potri.017G122900, Potri.017G133000, Potri.017G143000, Potri.017G150000, Potri.018G004700, Potri.018G009800, Potri.018G011600, Potri.018G014500, Potri.018G018800, Potri.018G038900, Potri.018G039600, Potri.018G040300, Potri.018G043900, Potri.018G058600, Potri.018G060000, Potri.018G072800, Potri.018G088700, Potri.018G090200, Potri.018G094900, Potri.018G095600,
Potri.018G098000, Potri.018G098600, Potri.018G101600, Potri.018G106700, Potri.018G114500, Potri.018G118200, Potri.018G121000, Potri.018G124800, Potri.018G125900, Potri.018G126600, Potri.018G127100, Potri.018G131800, Potri.018G132100, Potri.018G136400, Potri.018G136600, Potri.018G136900, Potri.018G140600, Potri.018G146700, Potri.018G147000, Potri.018G149300, Potri.018G149900, Potri.018G151700, Potri.018G151900, Potri.019G002200, Potri.019G005700,
Potri.019G009600, Potri.019G013300, Potri.019G017000, Potri.019G018200, Potri.019G018800, Potri.019G023900, Potri.019G025400, Potri.019G029100, Potri.019G036500, Potri.019G041500, Potri.019G045200, Potri.019G046000, Potri.019G049500, Potri.019G052600, Potri.019G056200, Potri.019G062400, Potri.019G065500, Potri.019G069700, Potri.019G072000, Potri.019G092600, Potri.019G094100, Potri.019G102000, Potri.019G102900, Potri.019G116900, Potri.019G118600,
Potri.019G130700, Potri.T000500, Potri.T001900, Potri.T002600, Potri.T007700, Potri.T008100, Potri.T008500, Potri.T011400, Potri.T012800, Potri.T013200, Potri.T015900, Potri.T017500, Potri.T021800, Potri.T023900, Potri.T024700, Potri.T024900, Potri.T027900, Potri.T029800, Potri.T030000, Potri.T034600, Potri.T038100, Potri.T038800, Potri.T039000, Potri.T041800, Potri.T042400,
Potri.T045200, Potri.T045500, Potri.T046900, Potri.T055200, Potri.T063000, Potri.T066200, Potri.T068700, Potri.T077000, Potri.T079800, Potri.T081700, Potri.T082200, Potri.T083600, Potri.T088700, Potri.T091800, Potri.T092800, Potri.T103700, Potri.T109900, Potri.T111100, Potri.T115800, Potri.T126500, Potri.T130400, Potri.T143600, Potri.T143800, Potri.T144300, Potri.T145400,
Potri.T156600, Potri.T158000, Potri.T161400, Potri.T162200, Potri.T170500, Potri.T177800, Potri.T180700, Potri.T180800, Potri.T181500

Regulon: Potri.004G086300 targets
